AGORA2 Bacteroides ovatus ERR1204053: Aminosugar metabolism
Organism: Bacteroides ovatus ERR1204053
20 reactions and 36 genes.

1. N-acetylgalactosamine kinase (6-phosphate) (ACGALK3), EC 2.7.1.157
   N-acetyl-D-galactosamine + ATP => N-Acetyl-D-galactosamine 6-phosphate + ADP + H+  (cytosol)

2. N-acetylgalactosamine-6-phosphate amidohydrolase (AGDC2), EC 3.5.1.25
   N-Acetyl-D-galactosamine 6-phosphate + H2O => Acetate + D-galactosamine-6-phosphate  (cytosol)

3. Galactosamine-6-phosphate deaminase (GALAM6PDA)
   D-galactosamine-6-phosphate + H2O => Ammonium + D-Tagatose 6-phosphate  (cytosol)

4. N-Acetylneuraminate lyase (ACNML), EC 4.1.3.3
   N-acetylneuraminate => N-acetyl-D-mannosamine + Pyruvate  (cytosol)
   Genes: ERR1204053.contigs.RAST.CDS.2427

5. N-Acetylglucosamine 2-Epimerase (ACGAM2E), EC 5.1.3.8
   N-acetyl-D-glucosamine <=> N-acetyl-D-mannosamine  (cytosol)
   Genes: ERR1204053.contigs.RAST.CDS.921 or ERR1204053.contigs.RAST.CDS.946 or ERR1204053.contigs.RAST.CDS.4712

6. UDP-N-acetyl-D-glucosamine 2-epimerase (Hydrolysis) (UAG2EMA), EC 3.2.1.183, 5.1.3.14, 5.1.3.7
   H2O + UDP-N-acetyl-alpha-D-glucosamine(2-) <=> N-acetyl-D-mannosamine + H+ + UDP  (cytosol)
   Genes: ERR1204053.contigs.RAST.CDS.4915 or ERR1204053.contigs.RAST.CDS.2568

7. Hexosaminidase (AHEXASE3), EC 3.2.1.52
   N,N-diacetylchitobiose + H2O <=> 2 N-acetyl-D-glucosamine  (cytosol)
   Genes: ERR1204053.contigs.RAST.CDS.171 or ERR1204053.contigs.RAST.CDS.2760 or ERR1204053.contigs.RAST.CDS.915 or ERR1204053.contigs.RAST.CDS.3519 or ERR1204053.contigs.RAST.CDS.3518 or ERR1204053.contigs.RAST.CDS.916 or ERR1204053.contigs.RAST.CDS.4346 or ERR1204053.contigs.RAST.CDS.2097 or ERR1204053.contigs.RAST.CDS.2853 or ERR1204053.contigs.RAST.CDS.3724 or ERR1204053.contigs.RAST.CDS.549 or ERR1204053.contigs.RAST.CDS.731

8. N-Acetylglucosamine Kinase (ACGAMK), EC 2.7.1.59
   N-acetyl-D-glucosamine + ATP => N-acetyl-D-glucosamine 6-phosphate(2-) + ADP + H+  (cytosol)

9. N-Acetylglucosamine-6-Phosphate Deacetylase (AGDC), EC 3.5.1.25
   N-acetyl-D-glucosamine 6-phosphate(2-) + H2O => Acetate + D-Glucosamine 6-phosphate  (cytosol)
   Genes: ERR1204053.contigs.RAST.CDS.4991 or ERR1204053.contigs.RAST.CDS.4990 or ERR1204053.contigs.RAST.CDS.2856

10. Glucosamine-6-Phosphate Deaminase (G6PDA), EC 3.5.99.6
   D-Glucosamine 6-phosphate + H2O => D-Fructose 6-phosphate + Ammonium  (cytosol)
   Genes: ERR1204053.contigs.RAST.CDS.3838 or ERR1204053.contigs.RAST.CDS.2857 or ERR1204053.contigs.RAST.CDS.1736

11. Glutamine-Fructose-6-Phosphate Transaminase (GF6PTA), EC 2.6.1.16
   D-Fructose 6-phosphate + L-glutamine => D-Glucosamine 6-phosphate + L-glutamate  (cytosol)
   Genes: ERR1204053.contigs.RAST.CDS.4398

12. CDPglucose 4,6-hydro-lyase (CDPGHL), EC 4.2.1.45
   CDPglucose => CDP-4-dehydro-6-deoxy-D-glucose + H2O  (cytosol)
   Genes: ERR1204053.contigs.RAST.CDS.1234

13. Hexokinase (D-Glucosamine:ATP) (HEX10), EC 2.7.1.1, 2.7.1.8
   ATP + D-Glucosamine => ADP + D-Glucosamine 6-phosphate + H+  (cytosol)

14. UDP-N-Acetylglucosamine Diphosphorylase (UAGDP), EC 2.7.7.23
   N-Acetyl-D-glucosamine 1-phosphate + H+ + UTP => Diphosphate + UDP-N-acetyl-alpha-D-glucosamine(2-)  (cytosol)

15. UDP-N-acetylglucosamine 2-epimerase (UAG2E), EC 5.1.3.14
   UDP-N-acetyl-alpha-D-glucosamine(2-) <=> UDP-N-acetyl-D-mannosamine  (cytosol)
   Genes: ERR1204053.contigs.RAST.CDS.2568 or ERR1204053.contigs.RAST.CDS.4915

16. beta-1,4-N-acetylmannosaminyltransferase (UACMAMAT), EC 2.4.1.187
   UDP-N-acetyl-D-mannosamine + Undecaprenyl diphospho N-acetyl-glucosamine <=> N-Acetyl-beta-D-mannosaminyl-1,4-N-acetyl-D- glucosaminyldiphosphoundecaprenol + H+ + UDP  (cytosol)
   Genes: ERR1204053.contigs.RAST.CDS.761

17. UDP-N-Acetylglucosamine 4-Epimerase (UAG4E), EC 5.1.3.7
   UDP-N-acetyl-alpha-D-glucosamine(2-) <=> UDP-N-acetyl-D-galactosamine(2-)  (cytosol)
   Genes: ERR1204053.contigs.RAST.CDS.4928 or ERR1204053.contigs.RAST.CDS.1244 or ERR1204053.contigs.RAST.CDS.4659 or ERR1204053.contigs.RAST.CDS.4947

18. UDP-N-acetylglucosamine acyltransferase (UAGAAT), EC 2.3.1.129
   (R)-3-Hydroxytetradecanoyl-[acyl-carrier protein] + UDP-N-acetyl-alpha-D-glucosamine(2-) <=> acyl carrier protein + UDP-3-O-(3-hydroxytetradecanoyl)-N-acetylglucosamine  (cytosol)
   Genes: ERR1204053.contigs.RAST.CDS.2018 or ERR1204053.contigs.RAST.CDS.1869

19. UDP-N-acetylglucosamine 1-carboxyvinyltransferase (EC 2.5.1.7) (UAGCVT_r)
   Phosphoenolpyruvate + UDP-N-acetyl-alpha-D-glucosamine(2-) <=> phosphate + UDP-N-acetyl-3-O-(1-carboxyvinyl)-D-glucosamine  (cytosol)
   Genes: ERR1204053.contigs.RAST.CDS.3471

20. UDPgalactopyranose mutase (UDPGALM), EC 5.4.99.9
   UDP-D-galactose(2-) => UDP-D-galacto-1,4-furanose  (cytosol)
   Genes: ERR1204053.contigs.RAST.CDS.747 or ERR1204053.contigs.RAST.CDS.994

Genes: ERR1204053.contigs.RAST.CDS.921, ERR1204053.contigs.RAST.CDS.946, ERR1204053.contigs.RAST.CDS.4712, ERR1204053.contigs.RAST.CDS.2427, ERR1204053.contigs.RAST.CDS.4991, ERR1204053.contigs.RAST.CDS.4990, ERR1204053.contigs.RAST.CDS.2856, ERR1204053.contigs.RAST.CDS.171, ERR1204053.contigs.RAST.CDS.2760, ERR1204053.contigs.RAST.CDS.915, ERR1204053.contigs.RAST.CDS.3519, ERR1204053.contigs.RAST.CDS.3518, ERR1204053.contigs.RAST.CDS.916, ERR1204053.contigs.RAST.CDS.4346, ERR1204053.contigs.RAST.CDS.2097, ERR1204053.contigs.RAST.CDS.2853, ERR1204053.contigs.RAST.CDS.3724, ERR1204053.contigs.RAST.CDS.549, ERR1204053.contigs.RAST.CDS.731, ERR1204053.contigs.RAST.CDS.1234, ERR1204053.contigs.RAST.CDS.3838, ERR1204053.contigs.RAST.CDS.2857, ERR1204053.contigs.RAST.CDS.1736, ERR1204053.contigs.RAST.CDS.4398, ERR1204053.contigs.RAST.CDS.761, ERR1204053.contigs.RAST.CDS.2568, ERR1204053.contigs.RAST.CDS.4915, ERR1204053.contigs.RAST.CDS.4928, ERR1204053.contigs.RAST.CDS.1244, ERR1204053.contigs.RAST.CDS.4659, ERR1204053.contigs.RAST.CDS.4947, ERR1204053.contigs.RAST.CDS.2018, ERR1204053.contigs.RAST.CDS.1869, ERR1204053.contigs.RAST.CDS.3471, ERR1204053.contigs.RAST.CDS.747, ERR1204053.contigs.RAST.CDS.994